UDP-L-arabinose biosynthesis and transport

Organism: Actinidia chinensis
Source: Plant Reactome R-ACH-1119574; GO: UDP-L-arabinose biosynthetic process (GO:0033358)

Inferred computationally, by protein orthology, from the curated rice pathway; names of forms and residue numbers follow that pathway's proteins.

Parent pathway: Carbohydrate metabolism

Steps, following the curated links (steps without a link are placed after those that make their inputs):

Step 1: UDP-glucose + 2 NAD+ + H2O -->UDP-glucuronate + 2 NADH + 2 H+
Equation: UDP-Glc + 2 NAD+ + H2O => UDP-GlcA + 2 H+ + 2 NADH
Compartment: cytosol
Catalysed by: Homologues of UGD1, UDP-glucose 6-dehydrogenase activity (EC 1.1.1.22)
Where:
  UDP-Glc = UDP-alpha-D-glucose(2-)
  UDP-GlcA = UDP-alpha-D-glucuronate(3-)
  Homologues of UGD1 = any of CEY00_Acc05786, CEY00_Acc18324, CEY00_Acc31472, CEY00_Acc30759, CEY00_Acc18323

Step 2: Transport of UDP-glucuronate from cyt to golgi lumen
Equation: UDP-GlcA [cytosol] => UDP-GlcA [Golgi lumen]
Catalysed by: Homologues of UUAT1 [Golgi membrane], UDP-glucuronate transmembrane transporter activity
Where:
  Homologues of UUAT1 = any of CEY00_Acc27779, CEY00_Acc01598, CEY00_Acc02854, CEY00_Acc02965, CEY00_Acc01723

Step 3: UDP-D-glucuronate + H+ -->UDP-D-xylose + CO2
Equation: H+ + UDP-GlcA => UDP-Xyl + CO2
Compartment: Golgi lumen
Catalysed by: CEY00_Acc14907, UDP-D-apiose synthase activity
Where:
  UDP-Xyl = UDP-alpha-D-xylose(2-)

Step 4: L-arabinose-->beta-L-arabinose 1-phosphate
Equation: L-arabinose + ATP => beta-L-arabinose 1-phosphate + ADP
Compartment: cytosol
Catalysed by: CEY00_Acc28187, L-arabinokinase activity (EC 2.7.1.46)
Where:
  L-arabinose = L-arabinopyranose
Followed by: step 5

Step 5: beta-L-arabinose 1-phosphate+UTP->UDP-L-arabinose+diphosphate
Equation: UTP + beta-L-arabinose 1-phosphate + H+ => PPi + UDP-beta-L-arabinopyranose
Compartment: cytosol
Catalysed by: Homologues of USP, L-arabinokinase activity (EC 2.7.1.46)
Where:
  Homologues of USP = any of CEY00_Acc24082, CEY00_Acc05038

Step 6: UDP-arabinofuranose->UDP-L-arabinose
Equation: UDP-beta-L-arabinofuranose => UDP-beta-L-arabinopyranose
Compartment: cytosol
Catalysed by: UAM [Golgi membrane], UDP-arabinopyranose mutase activity (EC 5.4.99.30)
Where:
  UAM = complex of 2 Homologues of UAM1/RGP1, Homologues of UAM2/RGP2
  Homologues of UAM1/RGP1 = any of CEY00_Acc05820, CEY00_Acc30791
  Homologues of UAM2/RGP2 = any of CEY00_Acc20905, CEY00_Acc25376

Step 7: UDP-L-arabinopyranose->UDP-Xyl
Equation: UDP-beta-L-arabinopyranose => UDP-Xyl
Compartment: Golgi lumen
Catalysed by: Homologues of UEL-1 [Golgi membrane], UDP-arabinose 4-epimerase activity (EC 5.1.3.5)
Where:
  Homologues of UEL-1 = any of CEY00_Acc11268, CEY00_Acc21768, CEY00_Acc25256, CEY00_Acc20784

Step 8: UDP-Xyl->UDP-L-arabinopyranose
Equation: UDP-Xyl => UDP-beta-L-arabinopyranose
Compartment: Golgi lumen

Step 9: UDP-L-arabinose--->UDP-arabinofuranose
Equation: UDP-beta-L-arabinopyranose => UDP-beta-L-arabinofuranose
Compartment: cytosol

Step 10: transport of UDP-AraF from cyt to Golgi
Equation: UDP-beta-L-arabinofuranose [cytosol] => UDP-beta-L-arabinofuranose [Golgi lumen]
Catalysed by: Homologues of UAfT-1 [Golgi membrane], arabinose transmembrane transporter activity
Where:
  Homologues of UAfT-1 = any of CEY00_Acc29180, CEY00_Acc12458

Genes (24): CEY00_Acc01598, CEY00_Acc01723, CEY00_Acc02854, CEY00_Acc02965, CEY00_Acc05038, CEY00_Acc05786, CEY00_Acc05820, CEY00_Acc11268, CEY00_Acc12458, CEY00_Acc14907, CEY00_Acc18323, CEY00_Acc18324, CEY00_Acc20784, CEY00_Acc20905, CEY00_Acc21768, CEY00_Acc24082, CEY00_Acc25256, CEY00_Acc25376, CEY00_Acc27779, CEY00_Acc28187, CEY00_Acc29180, CEY00_Acc30759, CEY00_Acc30791, CEY00_Acc31472